Glycerophospholipid metabolism in Sinomonas mesophila MPKL 26
Subsystem of EMBL GEMs Sinomonas mesophila MPKL 26, a genome-scale metabolic model of Sinomonas mesophila MPKL 26. It holds 54 reactions and 13 genes.
The model file names no subsystems; reactions are grouped by the subsystem or pathway that their identifiers have in BiGG, VMH, KEGG or MetaCyc, so a group may be only a fragment of its pathway.

- 2-Acyl-sn-glycero-3-phosphoethanolamine (n-C12:0) + ATP + Dodecanoate (n-C12:0) => AMP + Phosphatidylethanolamine (didodecanoyl, n-C12:0) + Diphosphate in the cytosol. 2-acyl-glycerophospho-ethanolamine acyltransferase (n-C12:0), encoded by WP_077490283.1.
- 2-Acyl-sn-glycero-3-phosphoethanolamine (n-C16:0) + ATP + Hexadecanoate (n-C16:0) => AMP + Phosphatidylethanolamine (dihexadecanoyl, n-C16:0) + Diphosphate in the cytosol. 2-acyl-glycerophospho-ethanolamine acyltransferase (n-C16:0) (EC 2.3.1.40), encoded by WP_077490283.1.
- 2-Acyl-sn-glycero-3-phosphoglycerol (n-C12:0) + ATP + Dodecanoate (n-C12:0) => AMP + Phosphatidylglycerol (didodecanoyl, n-C12:0) + Diphosphate in the cytosol. 2-acyl-glycerophospho-glycerol acyltransferase (n-C12:0), encoded by WP_077490283.1.
- 2-Acyl-sn-glycero-3-phosphoglycerol (n-C16:0) + ATP + Hexadecanoate (n-C16:0) => AMP + Phosphatidylglycerol (dihexadecanoyl, n-C16:0) + Diphosphate in the cytosol. 2-acyl-glycerophospho-glycerol acyltransferase (n-C16:0), encoded by WP_077490283.1.
- H+ + Myristoyl-ACP (n-C14:0ACP) + Phosphate => Acyl carrier protein + Tetradecanoyl-phosphate (n-C14:0) in the cytosol. Acyl-(acyl carrier protein):phosphate acyltransferase (C14:0), no gene assigned.
- H2O + Tetradecanoyl-phosphate (n-C14:0) => 2 H+ + Phosphate + Tetradecanoate (n-C14:0) in the cytosol. Acylphosphatase (C14:0), encoded by WP_077489381.1.
- 2-Acyl-sn-glycero-3-phosphoethanolamine (n-C14:0) + ATP + Tetradecanoate (n-C14:0) => AMP + Phosphatidylethanolamine (ditetradecanoyl, n-C14:0) + Diphosphate in the cytosol. 2-acyl-glycerophospho-ethanolamine acyltransferase (n-C14:0), encoded by WP_077490283.1.
- 2-Acyl-sn-glycero-3-phosphoglycerol (n-C14:0) + ATP + Tetradecanoate (n-C14:0) => AMP + Phosphatidylglycerol (ditetradecanoyl, n-C14:0) + Diphosphate in the cytosol. 2-acyl-glycerophospho-glycerol acyltransferase (n-C14:0), encoded by WP_077490283.1.
- H+ + Phosphate + Cis-tetradec-7-enoyl-[acyl-carrier protein] (n-C14:1) => Acyl carrier protein + Tetradecanoyl-phosphate (n-C14:1) in the cytosol. Acyl-(acyl carrier protein):phosphate acyltransferase (C14:1), no gene assigned.
- H2O + Tetradecanoyl-phosphate (n-C14:1) => 2 H+ + Phosphate + Tetradecenoate (n-C14:1) in the cytosol. Acylphosphatase (C14:1), encoded by WP_077489381.1.
- 2-Acyl-sn-glycero-3-phosphoethanolamine (n-C14:1) + ATP + Tetradecenoate (n-C14:1) => AMP + Phosphatidylethanolamine (ditetradec-7-enoyl, n-C14:1) + Diphosphate in the cytosol. 2-acyl-glycerophospho-ethanolamine acyltransferase (n-C14:1), encoded by WP_077490283.1.
- 2-Acyl-sn-glycero-3-phosphoglycerol (n-C14:1) + ATP + Tetradecenoate (n-C14:1) => AMP + Phosphatidylglycerol (ditetradec-7-enoyl, n-C14:1) + Diphosphate in the cytosol. 2-acyl-glycerophospho-glycerol acyltransferase (n-C14:1), encoded by WP_077490283.1.
- H+ + Cis-hexadec-9-enoyl-[acyl-carrier protein] (n-C16:1) + Phosphate => Acyl carrier protein + Hexadecanoyl-phosphate (n-C16:1) in the cytosol. Acyl-(acyl carrier protein):phosphate acyltransferase (C16:1), no gene assigned.
- H2O + Hexadecanoyl-phosphate (n-C16:1) => 2 H+ + Hexadecenoate (n-C16:1) + Phosphate in the cytosol. Acylphosphatase (C16:1), encoded by WP_077489381.1.
- 2-Acyl-sn-glycero-3-phosphoethanolamine (n-C16:1) + ATP + Hexadecenoate (n-C16:1) => AMP + Phosphatidylethanolamine (dihexadec-9enoyl, n-C16:1) + Diphosphate in the cytosol. 2-acyl-glycerophospho-ethanolamine acyltransferase (n-C16:1), encoded by WP_077490283.1.
- 2-Acyl-sn-glycero-3-phosphoglycerol (n-C16:1) + ATP + Hexadecenoate (n-C16:1) => AMP + Phosphatidylglycerol (dihexadec-9-enoyl, n-C16:1) + Diphosphate in the cytosol. 2-acyl-glycerophospho-glycerol acyltransferase (n-C16:1), encoded by WP_077490283.1.
- H+ + Octadecanoyl-ACP (n-C18:0ACP) + Phosphate => Acyl carrier protein + Octadecanoyl-phosphate (n-C18:0) in the cytosol. Acyl-(acyl carrier protein):phosphate acyltransferase (C18:0), no gene assigned.
- H2O + Octadecanoyl-phosphate (n-C18:0) => 2 H+ + Octadecanoate (n-C18:0) + Phosphate in the cytosol. Acylphosphatase (C18:0), encoded by WP_077489381.1.
- 2-Acyl-sn-glycero-3-phosphoethanolamine (n-C18:0) + ATP + Octadecanoate (n-C18:0) => AMP + Phosphatidylethanolamine (dioctadecanoyl, n-C18:0) + Diphosphate in the cytosol. 2-acyl-glycerophospho-ethanolamine acyltransferase (n-C18:0) (EC 2.3.1.40), encoded by WP_077490283.1.
- 2-Acyl-sn-glycero-3-phosphoglycerol (n-C18:0) + ATP + Octadecanoate (n-C18:0) => AMP + Phosphatidylglycerol (dioctadecanoyl, n-C18:0) + Diphosphate in the cytosol. 2-acyl-glycerophospho-glycerol acyltransferase (n-C18:0), encoded by WP_077490283.1.
- H+ + Cis-octadec-11-enoyl-[acyl-carrier protein] (n-C18:1) + Phosphate => Acyl carrier protein + Octadecanoyl-phosphate (n-C18:1) in the cytosol. Acyl-(acyl carrier protein):phosphate acyltransferase (C18:1), no gene assigned.
- H2O + Octadecanoyl-phosphate (n-C18:1) => 2 H+ + Octadecenoate (n-C18:1) + Phosphate in the cytosol. Acylphosphatase (C18:1), encoded by WP_077489381.1.
- 2-Acyl-sn-glycero-3-phosphoethanolamine (n-C18:1) + ATP + Octadecenoate (n-C18:1) => AMP + Phosphatidylethanolamine (dioctadec-11-enoyl, n-C18:1) + Diphosphate in the cytosol. 2-acyl-glycerophospho-ethanolamine acyltransferase (n-C18:1), encoded by WP_077490283.1.
- 2-Acyl-sn-glycero-3-phosphoglycerol (n-C18:1) + ATP + Octadecenoate (n-C18:1) => AMP + Phosphatidylglycerol (dioctadec-11-enoyl, n-C18:1) + Diphosphate in the cytosol. 2-acyl-glycerophospho-glycerol acyltransferase (n-C18:1), encoded by WP_077490283.1.
- Sn-Glycero-3-phosphoethanolamine + H2O => Ethanolamine + Glycerol 3-phosphate + H+ in the cytosol. Glycerophosphodiester phosphodiesterase (Glycerophosphoethanolamine) (EC 3.1.4.46), encoded by WP_077488406.1 or WP_077489617.1.
- Glycerol 3-phosphate + Palmitoyl-ACP (n-C16:0ACP) => 1-hexadecanoyl-sn-glycerol 3-phosphate + Acyl carrier protein in the cytosol. Glycerol-3-phosphate acyltransferase (C16:0) (EC 2.3.1.15), no gene assigned.
- 1-hexadecanoyl-sn-glycerol 3-phosphate + Palmitoyl-ACP (n-C16:0ACP) => Acyl carrier protein + 1,2-dihexadecanoyl-sn-glycerol 3-phosphate in the cytosol. 1-hexadecanoyl-sn-glycerol 3-phosphate O-acyltransferase (n-C16:0) (EC 2.3.1.51), encoded by WP_077489545.1.
- CTP + H+ + 1,2-dihexadecanoyl-sn-glycerol 3-phosphate => CDP-1,2-dihexadecanoylglycerol + Diphosphate in the cytosol. CDP-diacylglycerol synthetase (n-C16:0) (EC 2.7.7.41), encoded by WP_077489145.1.
- CDP-1,2-dihexadecanoylglycerol + Myo-Inositol => CMP + H+ + Phosphatidyl 1D myo inositol in the cytosol. CDPPT160, encoded by WP_077487803.1.
- CDP-1,2-dihexadecanoylglycerol + Glycerol 3-phosphate => CMP + H+ + Phosphatidylglycerophosphate (dihexadecanoyl, n-C16:0) in the cytosol. Phosphatidylglycerol synthase (n-C16:0) (EC 2.7.8.5), encoded by WP_077489137.1 or WP_077489207.1.
- H2O + 1,2-dihexadecanoyl-sn-glycerol 3-phosphate => 1,2-Diacyl-sn-glycerol (dihexadecanoyl, n-C16:0) + Phosphate in the cytosol. Phosphatidate phosphatase (n-C16:0) (EC 3.1.3.4), encoded by WP_077490722.1.
- 1,2-Diacyl-sn-glycerol (dihexadecanoyl, n-C16:0) + ATP => ADP + H+ + 1,2-dihexadecanoyl-sn-glycerol 3-phosphate in the cytosol. Diacylglycerol kinase (n-C16:0) (EC 2.7.1.107), no gene assigned.
- Glycerol 3-phosphate + NAD+ <=> Dihydroxyacetone phosphate + H+ + NADH in the cytosol. Glycerol-3-phosphate dehydrogenase (NAD) (EC 1.1.1.94), encoded by WP_077487946.1 or WP_077489941.1.
- H2O + Phosphatidylglycerophosphate (dihexadecanoyl, n-C16:0) => Phosphatidylglycerol (dihexadecanoyl, n-C16:0) + Phosphate in the periplasm. Phosphatidylglycerol phosphate phosphatase (periplasm, n-C16:0) (EC 3.1.3.27), no gene assigned.
- 2 Phosphatidylglycerol (dihexadecanoyl, n-C16:0) <=> Cardiolipin (tetrahexadecanoyl, n-C16:0) + Glycerol in the periplasm. Cardiolipin synthase (periplasmic, n-C16:0), encoded by WP_077488921.1.
- Cardiolipin (tetrahexadecanoyl, n-C16:0) + H2O => H+ + 1,2-dihexadecanoyl-sn-glycerol 3-phosphate + Phosphatidylglycerol (dihexadecanoyl, n-C16:0) in the periplasm. Cardiolipin hydrolase (periplasm, n-C16:0), no gene assigned.
- H2O + 1,2-dihexadecanoyl-sn-glycerol 3-phosphate => 1,2-Diacyl-sn-glycerol (dihexadecanoyl, n-C16:0) + Phosphate in the periplasm. Phosphatidate phosphatase (periplasmic, n-C16:0) (EC 3.1.3.4), no gene assigned.
- H2O + 1,2-dihexadecanoyl-sn-glycerol 3-phosphate => 1-hexadecanoyl-sn-glycerol 3-phosphate + H+ + Hexadecanoate (n-C16:0) in the periplasm. Phospholipase A2 (phosphatidate, n-C16:0) (periplasm) (EC 3.1.1.4), no gene assigned.
- 1-hexadecanoyl-sn-glycerol 3-phosphate + H2O => Glycerol 3-phosphate + H+ + Hexadecanoate (n-C16:0) in the periplasm. Lysophospholipase L1 (2-acylglycerophosphotidate, n-C16:0) (periplasm) (EC 3.1.1.5), no gene assigned.
- H2O + Phosphatidylglycerol (dihexadecanoyl, n-C16:0) => 2-Acyl-sn-glycero-3-phosphoglycerol (n-C16:0) + H+ + Hexadecanoate (n-C16:0) in the periplasm. Phospholipase A1 (phosphatidylglycerol, n-C16:0) (periplasm), no gene assigned.
- H2O + Phosphatidylethanolamine (didodecanoyl, n-C12:0) => 2-Acyl-sn-glycero-3-phosphoethanolamine (n-C12:0) + Dodecanoate (n-C12:0) + H+ in the periplasm. Phospholipase A1 (phosphatidylethanolamine, n-C12:0) (periplasm), no gene assigned.
- H2O + Phosphatidylethanolamine (ditetradecanoyl, n-C14:0) => 2-Acyl-sn-glycero-3-phosphoethanolamine (n-C14:0) + H+ + Tetradecanoate (n-C14:0) in the periplasm. Phospholipase A1 (phosphatidylethanolamine, n-C14:0) (periplasm), no gene assigned.
- H2O + Phosphatidylethanolamine (ditetradec-7-enoyl, n-C14:1) => 2-Acyl-sn-glycero-3-phosphoethanolamine (n-C14:1) + H+ + Tetradecenoate (n-C14:1) in the periplasm. Phospholipase A1 (phosphatidylethanolamine, n-C14:1) (periplasm), no gene assigned.
- H2O + Phosphatidylethanolamine (dihexadecanoyl, n-C16:0) => 2-Acyl-sn-glycero-3-phosphoethanolamine (n-C16:0) + H+ + Hexadecanoate (n-C16:0) in the periplasm. Phospholipase A1 (phosphatidylethanolamine, n-C16:0) (periplasm) (EC 3.1.1.32), no gene assigned.
- H2O + Phosphatidylethanolamine (dihexadec-9enoyl, n-C16:1) => 2-Acyl-sn-glycero-3-phosphoethanolamine (n-C16:1) + H+ + Hexadecenoate (n-C16:1) in the periplasm. Phospholipase A1 (phosphatidylethanolamine, n-C16:1) (periplasm), no gene assigned.
- H2O + Phosphatidylethanolamine (dioctadecanoyl, n-C18:0) => 2-Acyl-sn-glycero-3-phosphoethanolamine (n-C18:0) + H+ + Octadecanoate (n-C18:0) in the periplasm. Phospholipase A1 (phosphatidylethanolamine, n-C18:0) (periplasm) (EC 3.1.1.32), no gene assigned.
- H2O + Phosphatidylethanolamine (dioctadec-11-enoyl, n-C18:1) => 2-Acyl-sn-glycero-3-phosphoethanolamine (n-C18:1) + H+ + Octadecenoate (n-C18:1) in the periplasm. Phospholipase A1 (phosphatidylethanolamine, n-C18:1) (periplasm), no gene assigned.
- H2O + Phosphatidylglycerol (didodecanoyl, n-C12:0) => 2-Acyl-sn-glycero-3-phosphoglycerol (n-C12:0) + Dodecanoate (n-C12:0) + H+ in the periplasm. Phospholipase A1 (phosphatidylglycerol, n-C12:0) (periplasm), no gene assigned.
- H2O + Phosphatidylglycerol (ditetradecanoyl, n-C14:0) => 2-Acyl-sn-glycero-3-phosphoglycerol (n-C14:0) + H+ + Tetradecanoate (n-C14:0) in the periplasm. Phospholipase A1 (phosphatidylglycerol, n-C14:0) (periplasm), no gene assigned.
- H2O + Phosphatidylglycerol (ditetradec-7-enoyl, n-C14:1) => 2-Acyl-sn-glycero-3-phosphoglycerol (n-C14:1) + H+ + Tetradecenoate (n-C14:1) in the periplasm. Phospholipase A1 (phosphatidylglycerol, n-C14:1) (periplasm), no gene assigned.
- H2O + Phosphatidylglycerol (dihexadec-9-enoyl, n-C16:1) => 2-Acyl-sn-glycero-3-phosphoglycerol (n-C16:1) + H+ + Hexadecenoate (n-C16:1) in the periplasm. Phospholipase A1 (phosphatidylglycerol, n-C16:1) (periplasm), no gene assigned.
- H2O + Phosphatidylglycerol (dioctadecanoyl, n-C18:0) => 2-Acyl-sn-glycero-3-phosphoglycerol (n-C18:0) + H+ + Octadecanoate (n-C18:0) in the periplasm. Phospholipase A1 (phosphatidylglycerol, n-C18:0) (periplasm), no gene assigned.
- H2O + Phosphatidylglycerol (dioctadec-11-enoyl, n-C18:1) => 2-Acyl-sn-glycero-3-phosphoglycerol (n-C18:1) + H+ + Octadecenoate (n-C18:1) in the periplasm. Phospholipase A1 (phosphatidylglycerol, n-C18:1) (periplasm), no gene assigned.
- 5 H+ + 3 NADH + Sulfite => 3 H2O + Hydrogen sulfide + 3 NAD+ in the cytosol. Sulfite reductase, no gene assigned.

Genes: WP_077490283.1, WP_077489545.1, WP_077489381.1, WP_077487803.1, WP_077488921.1, WP_077489145.1, WP_077487946.1, WP_077489941.1, WP_077488406.1, WP_077489617.1, WP_077490722.1, WP_077489137.1, WP_077489207.1